One subsystem of KBase model GCF_000018365.1, a genome-scale metabolic model of Thermococcus onnurineus NA1: 36 reactions and 14 genes.
The model file names no subsystems; reactions are grouped by the subsystem or pathway that their identifiers have in BiGG, VMH, KEGG or MetaCyc, so a group may be only a fragment of its pathway.

reaction | equation | compartment | EC | gene rule | PMID
ATP:AMP phosphotransferase | ATP + AMP + H+ ⇌ 2 ADP | cytosol | 2.7.4.3 | TON_RS04010 | -
2'-Deoxyguanosine 5'-monophosphate phosphohydrolase | H2O + dGMP → Phosphate + Deoxyguanosine | cytosol | 3.1.3.5 | TON_RS03280 | -
2'-Deoxyguanosine 5'-triphosphate:oxydized-thioredoxin 2'-oxidoreductase | GTP + trdrd → H2O + dGTP + trdox | cytosol | 1.17.4.2 | TON_RS09545 | -
ATP:dGDP phosphotransferase | ATP + dGDP ⇌ ADP + dGTP | cytosol | 2.7.4.6 | ndk | -
rxn04457 | 5-Hydroxy-2-oxo-4-ureido-2,5-dihydro-1H-imidazole-5-carboxylate → CO2 + (R)-Allantoin | cytosol | - | - | -
ATP:GDP phosphotransferase | ATP + GDP ⇌ ADP + GTP | cytosol | 2.7.4.6 | ndk | -
Adenosine 5'-monophosphate phosphohydrolase | H2O + AMP → Phosphate + Adenosine | cytosol | 3.1.3.5 | TON_RS03280 | -
GMP:diphosphate 5-phospho-alpha-D-ribosyltransferase | PRPP + Guanine → PPi + H+ + GMP | cytosol | 2.4.2.22, 2.4.2.7, 2.4.2.8 | TON_RS03105 and TON_RS09240 | -
Guanosine 5'-monophosphate phosphohydrolase | H2O + GMP → Phosphate + Guanosine | cytosol | 3.1.3.5 | TON_RS03280 | -
ATP:GMP phosphotransferase | ATP + H+ + GMP → ADP + GDP | cytosol | 2.7.4.8 | - | -
ATP:IDP phosphotransferase | ATP + IDP ⇌ ADP + ITP | cytosol | 2.7.4.6 | ndk | -
ADPribose ribophosphohydrolase | H2O + ADPribose → AMP + 2 H+ + ribose-5-phosphate | cytosol | 3.6.1.-, 3.6.1.13, 3.6.1.21 | TON_RS06280 | -
ATP:sulfate adenylyltransferase | ATP + Sulfate ⇌ PPi + APS | cytosol | 2.7.7.4 | sat | -
ATP:adenylylsulfate 3'-phosphotransferase | ATP + APS ⇌ ADP + 3-phosphoadenylylsulfate + H+ | cytosol | 2.7.1.25 | cysC | -
ATP diphosphate-lyase (cyclizing; 3',5'-cyclic-AMP-forming) | ATP → PPi + H+ + cAMP | cytosol | 4.6.1.1 | (cyaB and cyaB) or (cyaB and cyaB) | -
1-(5'-Phosphoribosyl)-5-amino-4-(N-succinocarboxamide)-imidazole AMP-lyase | SAICAR ⇌ H+ + Fumarate + AICAR | cytosol | 4.3.2.2 | purB | -
N6-(1,2-dicarboxyethyl)AMP AMP-lyase (fumarate-forming) | Adenylosuccinate ⇌ AMP + Fumarate | cytosol | 4.3.2.2 | purB | -
5-formaminoimidazole-4-carboxamide-1-beta-D-ribofuranosyl 5'-monophosphate synthetase | ATP + Formate + AICAR → ADP + Phosphate + FAICAR | cytosol | 6.3.4.-, 6.3.4.23 | - | -
IMP 1,2-hydrolase (decyclizing) | FAICAR → H2O + IMP | cytosol | 2.1.2.3, 3.5.4.10 | - | -
IMP:L-aspartate ligase (GDP-forming) | GTP + L-Aspartate + IMP → Phosphate + GDP + 2 H+ + Adenylosuccinate | cytosol | 6.3.4.4 | TON_RS04660 | -
Inosine 5'-monophosphate phosphohydrolase | H2O + IMP → Phosphate + Inosine | cytosol | 3.1.3.5, 3.1.3.99 | TON_RS03280 | -
IMP:NAD+ oxidoreductase | H2O + NAD + IMP ⇌ NADH + H+ + XMP | cytosol | 1.1.1.205 | guaB | -
Xanthosine 5'-phosphate phosphohydrolase | H2O + XMP → Phosphate + Xanthosine | cytosol | 3.1.3.5 | TON_RS03280 | -
Xanthosine-5'-phosphate:ammonia ligase (AMP-forming) | ATP + NH3 + XMP → PPi + AMP + 3 H+ + GMP | cytosol | 6.3.4.1, 6.3.5.2 | - | -
ATP:dAMP phosphotransferase | ATP + H+ + dAMP ⇌ ADP + dADP | cytosol | 2.7.4.11, 2.7.4.3 | TON_RS04010 | -
ATP:dADP phosphotransferase | ATP + dADP ⇌ ADP + dATP | cytosol | 2.7.4.6 | ndk | -
2'-Deoxyadenosine 5'-monophosphate phosphohydrolase | H2O + dAMP → Phosphate + Deoxyadenosine | cytosol | 3.1.3.5 | TON_RS03280 | -
ATP:carbamate phosphotransferase | ATP + CO2 + NH3 ⇌ ADP + 2 H+ + Carbamoylphosphate | cytosol | 2.7.2.2 | arcC | -
2'-Deoxyadenosine 5'-triphosphate:oxydized-thioredoxin 2'-oxidoreductase | ATP + trdrd → H2O + dATP + trdox | cytosol | 1.17.4.2 | TON_RS09545 | -
Xanthine:oxygen oxidoreductase | H2O2 + Urate → H2O + O2 + XAN | cytosol | 1.17.3.2 | - | -
XMP:pyrophosphate phosphoribosyltransferase | PRPP + XAN → PPi + H+ + XMP | cytosol | 2.4.2.22, 2.4.2.8 | TON_RS03105 and TON_RS09240 | -
5-phosphoribosylamine:diphosphate phospho-alpha-D-ribosyltransferase (glutamate-amidating) | H2O + L-Glutamine + PRPP → PPi + L-Glutamate + H+ + 5-Phosphoribosylamine | cytosol | 2.4.2.14 | - | -
5-Phospho-D-ribosylamine:glycine ligase (ADP-forming) | ATP + Glycine + 5-Phosphoribosylamine → ADP + Phosphate + H+ + GAR | cytosol | 6.3.4.13 | - | -
5'-Phosphoribosylformylglycinamide:L-glutamine amido-ligase (ADP-forming) | H2O + ATP + L-Glutamine + N-Formyl-GAR → ADP + Phosphate + L-Glutamate + H+ + 5'-Phosphoribosylformylglycinamidine | cytosol | 6.3.5.3 | - | -
2-(Formamido)-N1-(5-phosphoribosyl)acetamidine cyclo-ligase (ADP-forming) | ATP + 5'-Phosphoribosylformylglycinamidine → ADP + Phosphate + H+ + AIR | cytosol | 6.3.3.1 | - | -
(S)-ureidoglycolate amidohydrolase (decarboxylating) | CO2 + 2 NH3 + Glyoxalate → H2O + 2 H+ + Ureidoglycolate | cytosol | 3.5.1.116, 3.5.3.19 | - | -

Subsystem: Purine metabolism